MapMan bin: Protein biosynthesis > translation initiation > Pre-Initiation Complex (PIC) module > eIF3 mRNA-to-PIC binding complex > component eIF3g
Species: Eucalyptus grandis
Database: MapMan bin assignment (PLAZA 5.0)
Identifier: 17.4.1.3.7
Parent bin: Protein biosynthesis > translation initiation > Pre-Initiation Complex (PIC) module > eIF3 mRNA-to-PIC binding complex

Genes assigned to this bin (3):
- Eucgr.G02978
- Eucgr.G02983
- LOC104454335 (eukaryotic translation initiation factor 3 subunit G)
